MapMan bin: Cell wall organisation > cutin and suberin > export > suberin/cutin lipid exporter (DSO)
Species: Spirodela polyrhiza
Database: MapMan bin assignment (MapMan store resource 545)
Identifier: 21.9.4.1
Parent bin: Cell wall organisation > cutin and suberin > export

Genes assigned to this bin (2):
- spipo1g0040500
- spipo5g0073600
